Organism: Avibacterium volantium. Proteins placed by automatic annotation (unreviewed entries).

Sub-pathway: glycerone phosphate from sn-glycerol 3-phosphate (anaerobic route)
Step 1 of 1: glycerol-3-phosphate dehydrogenase (EC 1.1.5.3). Genes: glpB (NCTC3438_00615, A0A3S4GX26), glpA (NCTC3438_00616, A0A3S4HSD2)
  a quinone + sn-glycerol 3-phosphate = dihydroxyacetone phosphate + a quinol [RHEA:18977]

Pathway: glycerol degradation via glycerol kinase pathway (polyol metabolism) in Avibacterium volantium.
